Glycine, serine, alanine, and threonine metabolism in Demetria terragena DSM 11295
Subsystem of EMBL GEMs Demetria terragena DSM 11295, a genome-scale metabolic model of Demetria terragena DSM 11295. It holds 4 reactions and 4 genes.
The model file names no subsystems; reactions are grouped by the subsystem or pathway that their identifiers have in BiGG, VMH, KEGG or MetaCyc, so a group may be only a fragment of its pathway.

1. Glycine C acetyltransferase  irreversible, EC 2.3.1.37
   L-2-Amino-3-oxobutanoate + CoA => Acetyl-CoA + Glycine  (cytosol)
   Genes: WP_018156480.1

2. HSDx, EC 1.1.1.3
   L-Homoserine + NAD+ <=> L-Aspartate 4-semialdehyde + H+ + NADH  (cytosol)
   Genes: WP_018156611.1

3. L-allo-Threonine Aldolase, EC 4.1.2.5
   L-Allo-threonine => Acetaldehyde + Glycine  (cytosol)
   Genes: WP_018158110.1

4. Threonine aldolase, EC 4.1.2.5
   L-Threonine => Acetaldehyde + Glycine  (cytosol)
   Genes: WP_018156601.1 or WP_018158110.1